A KEGG organism pathway
Organism: Candidatus Moanibacter tarae (Prokaryotes > Bacteria > Verrucomicrobiota > Moanibacter)
Projected from a reference pathway through KEGG orthologs, so not all of it need apply to this organism.

Interactions and regulation (reference wiring, genes placed by orthology)
- yvqK activates Cob(II)alamin by binding.

Genes
- yvqK (DF168_00436): Cob(I)yrinic acid a,c-diamide adenosyltransferase [K00798; EC 2.5.1.17]
- yitJ_1 (DF168_00488): Bifunctional homocysteine S-methyltransferase/5,10-methylenetetrahydrofolate reductase [K00548; EC 2.1.1.13]
- acsE (DF168_00927): 5-methyltetrahydrofolate:corrinoid/iron-sulfur protein co-methyltransferase [K00548; EC 2.1.1.13]

The pathway described above: Cobalamin transport and metabolism - Candidatus Moanibacter tarae
KEGG pathway mtar04980
Class: Organismal Systems > Digestive system
